EMBL GEMs Vibrio scophthalmi VS 12, a genome-scale metabolic model of Vibrio scophthalmi VS 12: subsystems with one or two reactions
The model file names no subsystems; reactions are grouped by the subsystem or pathway that their identifiers have in BiGG, VMH, KEGG or MetaCyc, so a group may be only a fragment of its pathway.

Benzoate degradation
1. 3-oxoadipyl-CoA thiolase, EC 2.3.1.174
   CoA + 3-Oxoadipyl-CoA => Acetyl-CoA + Succinyl-CoA  (cytosol)
   Genes: WP_065430239.1

Fatty Acid Degradation
1. Acyl-CoA dehydrogenase (hexanoyl-CoA), EC 1.3.1.44
   H+ + Trans-Hex-2-enoyl-CoA + NADH => Hexanoyl-CoA (n-C6:0CoA) + NAD+  (cytosol)
   Genes: WP_065429917.1

Thiamine metabolism
1. 4 amino 5 hydroxymethyl 2 methylpyrimidine synthetase
   5-amino-1-(5-phospho-D-ribosyl)imidazole + 2 H+ => 4-Amino-5-hydroxymethyl-2-methylpyrimidine + Glycolaldehyde + Phosphate  (cytosol)

Urea cycle/amino group metabolism
1. Arginase, EC 3.5.3.1
   L-Arginine + H2O => Ornithine + Urea  (cytosol)
   Genes: RJD38_RS14465

Alternate Carbon and Nitrogen source, Amines and Polyamines Metabolism
1. Betaine-aldehyde dehydrogenase, EC 1.2.1.8
   Betaine aldehyde + H2O + NADP+ => Glycine betaine + 2 H+ + NADPH  (cytosol)
2. CHOLINE-SULFATASE-RXN, EC 3.1.6.6
   H2O + Choline sulfate => Choline + H+ + Sulfate  (cytosol)
   Genes: WP_083181593.1

Starch and sucrose metabolism
1. Beta-glucoside kinase
   ATP + H2O + Cellobiose => ADP + D-Glucose 6-phosphate + D-Glucose + H+  (cytosol)
   Genes: WP_065430425.1
2. Alpha glucosidase, EC 3.2.1.20
   H2O + Maltose => 2 D-Glucose  (cytosol)
   Genes: WP_065431422.1

Butanoate metabolism
1. R R  butanediol dehydrogenase, EC 1.1.1.4
   NAD+ + R R 2 3 Butanediol <=> H+ + NADH + R Acetoin  (cytosol)
   Genes: WP_065429702.1
2. HCO3 equilibration reaction, EC 4.2.1.1
   CO2 + H2O <=> H+ + Bicarbonate  (cytosol)
   Genes: WP_005593193.1 (can also be spontaneous)

Cellulose Metabolism
1. Cellobiose phosphorylase, EC 2.4.1.20
   Phosphate + Cellobiose <=> D-Glucose 1-phosphate + D-Glucose  (cytosol)
   Genes: RJD38_RS09150

Other Amino Acid Metabolism
1. Choline dehydrogenase, EC 1.1.1.1
   Choline + NAD+ => Betaine aldehyde + H+ + NADH  (cytosol)
   Genes: adhE

Other function
1. Choline dehydrogenase  FAD dependent, EC 1.1.99.1
   Choline + FAD => Betaine aldehyde + FADH2  (cytosol)
   Genes: WP_009733785.1

Nucleotide Metabolism
1. CMP deaminase, EC 3.5.4.12
   CMP + H+ + H2O => Ammonium + UMP  (cytosol)
   Genes: RJD38_RS18095

Nucleotides
1. Adenylate kinase
   CMP + CTP <=> 2 CDP  (cytosol)
   Genes: WP_006713701.1
2. Adenylate kinase
   CTP + DCMP <=> CDP + DCDP  (cytosol)
   Genes: WP_006713701.1

Pyrimidine metabolism
1. DCMP deaminase, EC 3.5.4.12
   DCMP + H+ + H2O <=> DUMP + Ammonium  (cytosol)
   Genes: RJD38_RS18095

Riboflavin metabolism
1. GTP cyclohydrolase II
   GTP + 3 H2O => Formate + 2 H+ + Diphosphate + 2 5 Diamino 6 hydroxy 4 5 phosphoribosylamino pyrimidine  (cytosol)
   Genes: ribBA or WP_065431103.1
2. Diaminohydroxyphosphoribosylaminopyrimidine deaminase
   H+ + H2O + 2 5 Diamino 6 hydroxy 4 5 phosphoribosylamino pyrimidine => 5-Amino-6-(5'-phosphoribosylamino)uracil + Ammonium  (cytosol)

Tetrahydrobiopterin
1. 6,7-dihydropteridine reductase, EC 1.5.1.34
   H+ + NADH + 6,7-Dihydrobiopterin => NAD+ + Tetrahydrobiopterin  (cytosol)
   Genes: RJD38_RS17105

Pyrimidine catabolism
1. Dihydrouracil dehydrogenase (NADP), EC 1.3.1.2
   5,6-dihydrouracil + NADP+ <=> H+ + NADPH + Uracil  (cytosol)
   Genes: WP_065430075.1

Fatty acid activation
1. Fatty acid  CoA ligase  hexadecanoate, EC 6.2.1.3
   ATP + CoA + Hexadecanoate (n-C16:0) => AMP + Palmitoyl-CoA (n-C16:0CoA) + Diphosphate  (cytosol)
   Genes: WP_065430902.1

Wood Ljungadhl Pathway
1. Formate Dehydrogenase(Ferredoxin dependent)
   CO2 + H+ + Ferredoxin (reduced form 4:2) => Formate + Ferredoxin (oxidized form 4:2)  (cytosol)
   Genes: fdhF

Iron uptake and metabolism
1. Flavodoxin reductase (NADPH)
   2 Flavodoxin semi oxidized + NADPH => 2 Flavodoxin reduced + H+ + NADP+  (cytosol)
   Genes: (fldA and WP_065431149.1) or (fldB and WP_065431149.1)

Central Metabolism
1. Glycerol-3-phosphate dehydrogenase (FAD), EC 1.1.99.5
   FAD + Glycerol 3-phosphate => Dihydroxyacetone phosphate + FADH2  (cytosol)
   Genes: WP_065431707.1
2. Inositol 2-dehydrogenase, EC 1.1.1.18
   Myo-Inositol + NAD+ => H+ + NADH + 2-Inosose  (cytosol)
   Genes: WP_065429702.1

Putative Transporters
1. 4-aminobutyrate/glutamate antiport
   4-Aminobutanoate [cytosol] + L-Glutamate [extracellular space] <=> L-Glutamate [cytosol] + 4-Aminobutanoate [extracellular space]
   Genes: WP_006712248.1
2. 3-phenylpropionate transport via proton symport, reversible
   H+ [extracellular space] + Phenylpropanoate [extracellular space] <=> H+ [cytosol] + Phenylpropanoate [cytosol]
   Genes: WP_065431036.1

Glyoxylate and dicarboxylate metabolism
1. Glycolate oxidase, EC 1.1.3.15
   Glycolate + O2 => Glyoxylate + Hydrogen peroxide  (cytosol)
   Genes: ydiJ
2. Glyoxylate oxidase
   Glyoxylate + H2O + NAD+ => 2 H+ + NADH + Oxalate  (cytosol)
   Genes: WP_083181404.1

Calvin cycle/Pentose phosphate pathway
1. Glyoxalase I; Ni-dependent, EC 4.4.1.5
   (R)-S-Lactoylglutathione <=> Reduced glutathione + Methylglyoxal  (cytosol)
   Genes: gloA

Purine metabolism
1. Gnnuc, EC 3.2.2.8
   Guanosine + H2O => Guanine + D-Ribose  (cytosol)
   Genes: WP_083181557.1

Fructose and mannose metabolism
1. Mannose 1 phosphate guanylyltransferase, EC 2.7.7.13
   GTP + H+ + D-Mannose 1-phosphate => GDP-D-mannose + Diphosphate  (cytosol)
   Genes: WP_065431523.1
2. D sorbitol dehydrogenase  D fructose producing, EC 1.1.1.15
   NAD+ + D-Sorbitol => D-Fructose + H+ + NADH  (cytosol)

Polyprenyl Metabolism
1. 2C-methyl-D-erythritol 2,4 cyclodiphosphate dehydratase
   2-C-methyl-D-erythritol 2,4-cyclodiphosphate + H+ => 1-hydroxy-2-methyl-2-(E)-butenyl 4-diphosphate + H2O  (cytosol)
   Genes: ispG

Inositol phosphate metabolism
1. Myo Inositol 1 phosphate synthase, EC 5.5.1.4
   D-Glucose 6-phosphate => 1D-myo-Inositol 1-phosphate  (cytosol)

Other
1. Ammomnium proton dissociation
   H+ + Ammonia <=> Ammonium  (cytosol)
   Genes: none (spontaneous)

Biomass and maintenance functions
1. Nucleoside-triphosphatase (ATP), EC 3.6.4.9
   ATP + H2O => ADP + H+ + Phosphate  (cytosol)
   Genes: ftsH or WP_065429871.1 or rsgA
2. ATP maintenance requirement, EC 3.6.1.15, 3.6.1.3, 3.6.1.5
   ATP + H2O => ADP + H+ + Phosphate  (cytosol)
   Genes: none (spontaneous)

Nitrite metabolism
1. NTRARz
   Nitrate + Reduced thioredoxin => H2O + Nitrite + Oxidized thioredoxin  (cytosol)
   Genes: RJD38_RS03280

Gluconeogenesis
1. Pyruvate dehydrogenase (lipoamide), EC 1.2.4.1
   H+ + Pyruvate + Lipoamide => CO2 + S-Acetyldihydrolipoamide  (cytosol)
2. Pyruvate dehydrogenase (dihydrolipoamide) reversible, EC 2.3.1.12
   CoA + S-Acetyldihydrolipoamide <=> Acetyl-CoA + Dihydrolipoamide  (cytosol)

TCA cycle
1. Pyruvate dehydrogenase (dihydrolipoamide dehydrogenase) reversible, EC 1.8.1.4
   NAD+ + Dihydrolipoamide => H+ + NADH + Lipoamide  (cytosol)
   Genes: WP_065429730.1

Homogentisate Pathway
1. L-Phenylalanine,tetrahydrobiopterin:oxygen oxidoreductase (4-hydroxylating) Phenylalanine, tyrosine and tryptophan biosynthesis EC:1.14.16.1
   O2 + L-Phenylalanine + Tetrahydrobiopterin => H2O + L-Tyrosine + 6,7-Dihydrobiopterin  (cytosol)
   Genes: WP_009385073.1

Vitamin B6 metabolism
1. Pyridoxine oxidase, EC 1.4.3.5
   O2 + Pyridoxine => Hydrogen peroxide + Pyridoxal  (cytosol)
   Genes: WP_065431502.1

Raffinose Metabolism
1. Raffinose hydrolyzing enzyme, EC 3.2.1.26
   H2O + Raffinose => D-Fructose + Melibiose  (cytosol)
   Genes: WP_065431863.1

Pentose and glucuronate interconversions
1. RBK Dr, EC 2.7.1.16, 2.7.1.47
   ATP + D-Ribulose => ADP + H+ + D-Ribulose 5-phosphate  (cytosol)
   Genes: WP_065431187.1

Secondary transporters
1. D sorbitol transport in via proton symport
   H+ [extracellular space] + D-Sorbitol [extracellular space] => H+ [cytosol] + D-Sorbitol [cytosol]
   Genes: RJD38_RS15685

Alanine, aspartate and glutamate metabolism
1. Serine-pyruvate aminotransferase, EC 2.6.1.51
   Pyruvate + L-Serine <=> L-Alanine + Hydroxypyruvate  (cytosol)
   Genes: WP_065429771.1

Oxidoreduction of electron transfer metabolites
1. Succinyl-coA reductase (NADPH), EC 1.2.1.76
   H+ + NADPH + Succinyl-CoA <=> CoA + NADP+ + Succinic semialdehyde  (cytosol)
   Genes: WP_065431901.1

SUCC transport
1. Succinate transport via ABC system
   ATP [cytosol] + H2O [cytosol] + Succinate [extracellular space] => ADP [cytosol] + H+ [cytosol] + Phosphate [cytosol] + Succinate [cytosol]
   Genes: WP_065431219.1

FUM transport
1. Succinate:fumarate antiporter
   Succinate [cytosol] + Fumarate [extracellular space] <=> Fumarate [cytosol] + Succinate [extracellular space]
   Genes: WP_005593857.1 or WP_009384300.1 or WP_065431568.1

Phosphate and sulfur
1. Sulfite reductase  NADPH2, EC 1.8.1.2
   4 H+ + 3 NADPH + Sulfite => 3 H2O + Hydrogen sulfide + 3 NADP+  (cytosol)
   Genes: mioC

Cofactor and Prosthetic Group Metabolism
1. Hydrogen peroxide reductase (thioredoxin), EC 1.11.1.16
   Hydrogen peroxide + Reduced thioredoxin => 2 H2O + Oxidized thioredoxin  (cytosol)
   Genes: (trxA and bcp) or (bcp and WP_065431552.1)

Tryptophan metabolism
1. Tryptophan transaminase, EC 2.6.1.27
   2-Oxoglutarate + L-Tryptophan <=> L-Glutamate + Indolepyruvate  (cytosol)
   Genes: RJD38_RS06005